Protein biosynthesis > organelle machinery > translation elongation > elongation factor (EF-P)
Selaginella moellendorffii, MapMan bin assignment (PLAZA 5.0)

Identifier: 17.7.4.4
Parent bin: Protein biosynthesis > organelle machinery > translation elongation

Genes assigned to this bin (2):
- SMO172G0180
- SMO358G0605
